Organism: Rasiella rasia RR4-40, genome GCF_011044175.1 (Bacteroidota); 8 of 10 orthologous groups of one pathway present.

- PyrB, Asparta (COG0540; Hte carbamoyltransferase, catalytic subunit): G5B37_RS02790 (WP_164678527.1, 312 aa)
- AllB, Dihydroorotase (COG0044; EC 3.5.2.3): G5B37_RS03155 (WP_164678624.1, 418 aa), G5B37_RS08005 (WP_164679519.1, 446 aa)
- PyrD, Dihydroorotate dehydrogenase (COG0167; EC 1.3.5.2): G5B37_RS04900 (WP_164678952.1, 343 aa)
- PyrE, Orotate phosphoribosyltransferase (COG0461; EC 2.4.2.10): G5B37_RS13310 (WP_164680516.1, 217 aa)
- PyrF, Orotidine-5'-phosphate decarboxylase (COG0284; EC 4.1.1.23): G5B37_RS13525 (WP_164680557.1, 272 aa)
- PyrH, Uridylate kinase (COG0528; EC 2.7.4.22): G5B37_RS08830 (WP_164679676.1, 235 aa)
- Ndk, Nucleoside diphosphate kinase (COG0105; EC 2.7.4.6): G5B37_RS00970 (WP_164678182.1, 139 aa)
- PyrG, CTP synthase (UTP-ammonia lyase) (COG0504; EC 6.3.4.2): G5B37_RS05185 (WP_164679005.1, 536 aa)
Not found in this genome: PyrC (COG0418), Adk (COG0563)

Pathway or system: Pyrimidine biosynthesis.
